EMBL GEMs Marininema halotolerans DSM 45789: Reactions with no subsystem
Organism: Marininema halotolerans DSM 45789
26 reactions and 20 genes.

- 4-Carboxymuconolactone → CO2 + H+ + 5-Oxo-4,5-dihydrofuran-2-acetate in the cytosol. 4 carboxymuconolactone decarboxylase (EC 4.1.1.44), no gene assigned.
- (S)-3-Hydroxydodecanoyl-CoA ⇌ H2O + Trans Dodec 2 enoyl CoA in the cytosol. 3 hydroxyacyl CoA dehydratase  3 hydroxydodecanoyl CoA, encoded by WP_091834553.1 or WP_091834571.1.
- Reduced FMN + NADP+ → FMN + H+ + NADPH in the cytosol. NAD(P)H-flavin oxidoreductase (EC 1.5.1.39), encoded by WP_091834175.1.
- Oxidized glutathione + 2 H2O ⇌ 2 Reduced glutathione + Hydrogen peroxide in the extracellular space. Glutathione peroxidase, encoded by WP_091834251.1.
- Acetoacetyl-CoA + H+ + NADH ⇌ NAD+ + S 3 Hydroxybutyryl CoA in the cytosol. 3 hydroxyacyl CoA dehydrogenase  acetoacetyl CoA, encoded by WP_091832190.1 or WP_091832955.1.
- S 3 Hydroxybutyryl CoA ⇌ Crotonoyl-CoA + H2O in the cytosol. 3 hydroxyacyl CoA dehydratase  3 hydroxybutanoyl CoA, encoded by WP_091834553.1 or WP_091834571.1.
- 5-Formamido-1-(5-phospho-D-ribosyl)imidazole-4-carboxamide → H2O + IMP in the cytosol. IMP cyclohydrolase (EC 3.5.4.10), encoded by WP_091837137.1.
- (S)-2-Acetolactate + H+ + NADPH → (R)-2,3-Dihydroxy-3-methylbutanoate + NADP+ in the cytosol. Acetohydroxy acid isomeroreductase (EC 1.1.1.86), encoded by WP_091836982.1.
- 3-Oxohexanoyl-CoA + CoA → Acetyl-CoA + Butanoyl-CoA in the cytosol. 3-ketoacyl-CoA thiolase (EC 2.3.1.9), encoded by WP_091835190.1.
- Acetoacetyl-CoA + Acetyl-CoA + H2O → CoA + H+ + Hydroxymethylglutaryl CoA in the cytosol. Hydroxymethylglutaryl CoA synthase (ir) (EC 2.3.3.10), encoded by WP_091833656.1.
- 3-Oxooctanoyl-CoA + CoA → Acetyl-CoA + Hexanoyl-CoA (n-C6:0CoA) in the cytosol. 3-ketoacyl-CoA thiolase (EC 2.3.1.9), encoded by WP_091835190.1.
- 3-Oxodecanoyl-CoA + CoA → Acetyl-CoA + Octanoyl-CoA (n-C8:0CoA) in the cytosol. 3-ketoacyl-CoA thiolase (EC 2.3.1.9), encoded by WP_091835190.1.
- 3-Oxododecanoyl-CoA + CoA → Acetyl-CoA + Decanoyl-CoA (n-C10:0CoA) in the cytosol. 3-ketoacyl-CoA thiolase (EC 2.3.1.9), encoded by WP_091835190.1.
- 3-Oxotetradecanoyl-CoA + CoA → Acetyl-CoA + Dodecanoyl-CoA (n-C12:0CoA) in the cytosol. 3-ketoacyl-CoA thiolase (EC 2.3.1.9), encoded by WP_091835190.1.
- 3-Oxohexadecanoyl-CoA + CoA → Acetyl-CoA + Tetradecanoyl-CoA (n-C14:0CoA) in the cytosol. 3-ketoacyl-CoA thiolase (EC 2.3.1.9), encoded by WP_091835190.1.
- Nicotinate D-ribonucleotide + Diphosphate ⇌ H+ + Nicotinate + 5-Phospho-alpha-D-ribose 1-diphosphate in the cytosol. Nicotinate phosphoribosyltransferase, encoded by WP_091836706.1.
- 3-Phospho-D-glyceroyl phosphate + ADP ⇌ 3-Phospho-D-glycerate + ATP in the cytosol. Phosphoglycerate kinase, encoded by WP_091832450.1.
- 3-Phospho-D-glycerate ⇌ D-Glycerate 2-phosphate in the cytosol. Phosphoglycerate mutase (EC 5.4.2.12), encoded by WP_091832447.1 or WP_091833860.1.
- 2 Reduced glutathione + S-Sulfo-L-cysteine ⇌ L-Cysteine + Oxidized glutathione + H+ + Sulfite in the cytosol. SCYSSL, no gene assigned.
- L-Cysteine + H+ + NADPH → L-Alanine + Hydrogen sulfide + NADP+ in the cytosol. Cysteine lyase (nadph), encoded by WP_091833209.1.
- 0.000215957 10-Formyltetrahydrofolate + 0.497466 L-Alanine + 0.000215957 S-Adenosyl-L-methionine + 0.286451 L-Arginine + 0.233442 L-Asparagine + 0.233442 L-Aspartate + 52.4155 ATP + 0.00504062 Calcium + 0.00504062 Chloride + 0.000557809 CoA + 9.68419e-05 Co2+ + 0.129292 CTP + 0.000686609 Cu2+ + 0.0886878 L-Cysteine + 0.0253397 DATP + 0.0261638 DCTP + 0.0261638 DGTP + 0.0253397 DTTP + 0.000215957 FAD + 0.00650293 Fe2+ + 0.00756142 Fe3+ + 0.254849 L-Glutamine + 0.254849 L-Glutamate + 0.59329 Glycine + 0.208303 GTP + 47.0666 H2O + 0.0917461 L-Histidine + 0.281354 L-Isoleucine + 0.189029 Potassium + 0.436303 L-Leucine + 0.332324 L-Lysine + 0.148832 L-Methionine + 0.00840103 Magnesium + 0.000215957 5,10-Methylenetetrahydrofolate + 0.000669178 Mn2+ + 9.68419e-05 Menaquinol 8 + 0.00177318 NAD+ + 0.000432883 NADP+ + 0.179414 L-Phenylalanine + 0.214074 L-Proline + 0.000215957 Pyridoxal 5'-phosphate + 0.000215957 Riboflavin + 0.208977 L-Serine + 0.004201 Sulfate + 0.000215957 5,6,7,8-Tetrahydrofolate + 0.000215957 Thiamine diphosphate + 0.245675 L-Threonine + 0.0550478 L-Tryptophan + 0.133541 L-Tyrosine + 0.0968419 Undecaprenyl-diphospho-N-acetylmuramoyl-(N-acetylglucosamine)-L-ala-D-glu-meso-2,6-diaminopimeloyl-D-ala-D-ala + 0.139553 UTP + 0.409798 L-Valine + 0.000330231 Zinc → 52.2462 ADP + 52.2462 H+ + 52.242 Phosphate + 0.749462 Diphosphate in the cytosol. Biomass reaction, no gene assigned.
- L-Cysteine + O-Succinyl-L-homoserine → H+ + Succinate + L Cystathionine in the cytosol. O succinylhomoserine lyase  L cysteine, encoded by WP_091836784.1.
- H2O + L Cystathionine → 2-Oxobutanoate + L-Cysteine + Ammonium in the cytosol. Cystathionine g lyase, encoded by WP_091833791.1.
- H2O + L Cystathionine → L-Homocysteine + Ammonium + Pyruvate in the cytosol. Cystathionine b lyase, encoded by WP_091836786.1.
- L-Homocysteine + L-Serine → H2O + L Cystathionine in the cytosol. Cystathionine b synthase, encoded by WP_091833794.1.
- L-Glutamate + N-Succinyl-2-L-amino-6-oxoheptanedioate → 2-Oxoglutarate + N-Succinyl-LL-2,6-diaminoheptanedioate in the cytosol. Succinyldiaminopimelate transaminase (EC 2.6.1.17), encoded by WP_091832621.1.